Organism: Sphagnum fallax
Source: SfallaxCyc enzyme list, placed on PMN pathways by enzyme name (computationally predicted pathway/genome database)

Reaction steps:
1. D-mannopyranose + ATP => D-mannopyranose 6-phosphate + ADP + H+ (EC 2.7.1.7)
   no enzyme is linked to this step in the database
2. D-mannopyranose 6-phosphate <=> β-D-fructofuranose 6-phosphate (EC 5.3.1.8)
   enzyme: mannose-6-phosphate isomerase, encoded by Sphfalx17G046300

Genes (1): Sphfalx17G046300

The pathway described above is: D-mannose degradation II

Identifier: PWY3O-1743
Synonyms: manoscat
Pathway class: D-Mannose-Degradation
Linked pathways: β-D-fructofuranose 6-phosphate -> glycolysis
Evidence in the reference record: computational
References: PMID 17248750
